DTTP biosynthesis in Jannaschia seohaensis

Class: Pyrimidine metabolism. Proteins placed by automatic annotation (unreviewed entries).

Member: thymidylate synthase (FAD) (EC 2.1.1.148). Genes: thyX (BCF38_105170, A0A2Y9AW02)
  dUMP + (6R)-5,10-methylene-5,6,7,8-tetrahydrofolate + NADPH + H(+) = dTMP + (6S)-5,6,7,8-tetrahydrofolate + NADP(+) [RHEA:29043]
